Carbon fixation pathways in prokaryotes - Methanocaldococcus jannaschii
KEGG pathway mja00720
Organism: Methanocaldococcus jannaschii (Prokaryotes > Archaea > Methanobacteriota > Methanocaldococcus)
The steps and any description are KEGG's general ones. This genome's genes are matched to them by orthology.
Class: Metabolism > Energy metabolism

Carbon fixation is an important pathway for autotrophs living in various environments. Plants and cyanobacteria fix CO2 as organic compounds using solar energy mainly by the reductive pentose phosphate cycle (also called Calvin cycle, Calvin-Benson cycle, or Calvin-Benson-Bassham cycle). There are, at least, five additional carbon fixation pathways known to exist in autotrophic bacteria and archaea, which differ in reducing compounds, energy source, and oxygen sensitivity of enzymes. (i) The reductive citric acid cycle (Arnon-Buchanan cycle) is found in microaerophiles and anaerobes, such as green sulfur bacteria. In one complete turn of this cycle, four molecules of CO2 are fixed by the enzymes that are sensitive to oxygen, resulting in the production of one molecule of oxaloacetate, which is itself an intermediate of the cycle. (ii) The reductive acetyl-CoA pathway (Wood-Ljungdahl pathway) is found in strictly anaerobic bacteria and archaea (Proteobacteria, Planctomycetes, Spirochaetes, and Euryarchaeota), some of which are methane-forming. A bifunctional enzyme, carbon monoxide dehydrogenase/acetyl-CoA synthase, catalyzes the reactions from CO2 to CO and from CO2 to a methyl group, and then to generate acetyl-CoA. (iii) The 3-hydroxypropionate bicycle is found in some green non-sulphur bacteria of the family Chloroflexaceae. In one complete turn of this bicycle, three molecules of bicarbonate are converted into one molecule of pyruvate. In addition, this bicycle provides the secondary benefit of useful intermediates for biosynthesis: acetyl-CoA, glyoxylate, and succinyl-CoA. (iv) The hydroxypropionate-hydroxybutyrate cycle is found in aerobic Crenarchaeota, Acidianus, Metallosphaera, and Sulfolobales. Some of the intermediates and the carboxylation reactions are the same as in the 3-hydroxypropionate bicycle. One complete turn of this cycle generates two molecules of acetyl-CoA, one of which is reutilized in the the cycle and the other is removed for cell material biosynthesis. (v) The dicarboxylate-hydroxybutyrate cycle was named after its intermediates: succinate (a kind of dicarboxylate) and hydroxybutyrate. This cycle has been found only in Ignicoccus hospitals, a strictly anaerobic hyperthermophilic archaea. Recent genome study suggests that this cycle may exist in Desulfurococcales (to which Ignicoccus belongs) and Thermoproteales (a taxon close to the origin of archaea). The first half of the cycle, from acetyl-CoA to succinate-CoA, corresponds to the reductive citric acid cycle and the latter half of the cycle, from succinate-CoA to two molecules of acetyl-CoA, corresponds to the hydroxypropionate-hydroxybutyrate cycle.

## Incomplete reductive citrate cycle, acetyl-CoA => oxoglutarate (module M00620, complete in this genome)
1. Acetyl-CoA => Pyruvate. 2 Reduced ferredoxin + Acetyl-CoA + CO2 + 2 H+ <=> 2 Oxidized ferredoxin + Pyruvate + CoA (R01196, EC 1.2.7.1, 1.2.7.11). Catalysed by pyruvate ferredoxin oxidoreductase alpha subunit: MJ_0267; pyruvate ferredoxin oxidoreductase beta subunit: MJ_0266; pyruvate ferredoxin oxidoreductase delta subunit: MJ_0268; pyruvate ferredoxin oxidoreductase gamma subunit: MJ_0269; 2-oxoglutarate/2-oxoacid ferredoxin oxidoreductase subunit alpha: MJ_0276; 2-oxoglutarate/2-oxoacid ferredoxin oxidoreductase subunit beta: MJ_0537.
2. Pyruvate => Oxaloacetate. ATP + Pyruvate + HCO3- <=> ADP + Orthophosphate + Oxaloacetate (R00344, EC 6.4.1.1). Catalysed by pyruvate carboxylase subunit A: MJ_1229; pyruvate carboxylase subunit B: MJ_1231.
3. Oxaloacetate => (S)-Malate. (S)-Malate + NAD+ <=> Oxaloacetate + NADH + H+ (R00342, EC 1.1.1.37). Catalysed by malate dehydrogenase: MJ_0490.
4. (S)-Malate <=> Fumarate. (S)-Malate <=> Fumarate + H2O (R01082, EC 4.2.1.2). Catalysed by fumarate hydratase subunit alpha: MJ_1294; fumarate hydratase subunit beta: MJ_0617.
5. Fumarate <=> Succinate. Fumarate + Coenzyme M + Coenzyme B <=> Succinate + Coenzyme M 7-mercaptoheptanoylthreonine-phosphate heterodisulfide (R10660, EC 1.3.4.1). Catalysed by fumarate reductase (CoM/CoB) subunit A: MJ_0033; fumarate reductase (CoM/CoB) subunit B: MJ_0092.
6. Succinate => Succinyl-CoA. ATP + Succinate + CoA <=> ADP + Orthophosphate + Succinyl-CoA (R00405, EC 6.2.1.5). Catalysed by succinyl-CoA synthetase alpha subunit: MJ_1246; succinyl-CoA synthetase beta subunit: MJ_0210.
7. Succinyl-CoA => 2-Oxoglutarate. 2 Reduced ferredoxin + Succinyl-CoA + CO2 + 2 H+ <=> 2 Oxidized ferredoxin + 2-Oxoglutarate + CoA (R01197, EC 1.2.7.11, 1.2.7.3). Catalysed by 2-oxoglutarate/2-oxoacid ferredoxin oxidoreductase subunit alpha: MJ_0276; 2-oxoglutarate/2-oxoacid ferredoxin oxidoreductase subunit beta: MJ_0537; 2-oxoglutarate ferredoxin oxidoreductase subunit delta: MJ_0146; 2-oxoglutarate ferredoxin oxidoreductase subunit gamma: MJ_0536.

## Further reactions
Acetoacetyl-CoA => Acetyl-CoA. 2 Acetyl-CoA <=> CoA + Acetoacetyl-CoA (R00238, EC 2.3.1.9). Catalysed by acetyl-CoA C-acetyltransferase: MJ_1549.
Pyruvate => Phosphoenolpyruvate. ATP + Pyruvate + H2O <=> AMP + Phosphoenolpyruvate + Orthophosphate (R00199, EC 2.7.9.2). Catalysed by pyruvate, water dikinase: MJ_0542.
CO2 => CO. CO + H2O + 2 Oxidized ferredoxin <=> CO2 + 2 Reduced ferredoxin + 2 H+ (R07157, EC 1.2.7.4). Catalysed by anaerobic carbon-monoxide dehydrogenase iron sulfur subunit: MJ_0264, MJ_0265; anaerobic carbon-monoxide dehydrogenase catalytic subunit: MJ_0728.
CO + 5-Methyltetrahydrofolate => Acetyl-CoA + Tetrahydrofolate. Tetrahydrofolate + Acetyl-CoA <=> 5-Methyltetrahydrofolate + CoA + CO (R10243, EC 2.1.1.258, 2.3.1.169). Catalysed by acetyl-CoA decarbonylase/synthase, CODH/ACS complex subunit delta: MJ_0113; acetyl-CoA decarbonylase/synthase, CODH/ACS complex subunit gamma: MJ_0112.

## Compounds on the reference map, across all species
CO2; Pyruvate; Acetyl-CoA; 2-Oxoglutarate; Acetate; Oxaloacetate; Succinate; Glyoxylate; Formate; Phosphoenolpyruvate; Malonyl-CoA; Succinyl-CoA; Propanoyl-CoA; Tetrahydrofolate; Fumarate; 5,10-Methylenetetrahydrofolate; (S)-Malate; Citrate; 3-Oxopropanoate; Acetyl phosphate; Succinate semialdehyde; 10-Formyltetrahydrofolate; CO; HCO3-; Isocitrate; Acetoacetyl-CoA; cis-Aconitate; 5-Methyltetrahydrofolate; 5,10-Methenyltetrahydrofolate; (3S)-Citryl-CoA; (S)-Methylmalonyl-CoA; Crotonoyl-CoA; Propenoyl-CoA; 4-Hydroxybutanoic acid; (3S)-Citramalyl-CoA; 3-Hydroxypropanoate; (S)-3-Hydroxybutanoyl-CoA; (R)-Methylmalonyl-CoA; L-Malyl-CoA; 3-Hydroxypropionyl-CoA; L-erythro-3-Methylmalyl-CoA; 2-Methylfumaryl-CoA; 4-Hydroxybutyryl-CoA; 3-Methylfumaryl-CoA

## Modules complete in this genome
Incomplete reductive citrate cycle, acetyl-CoA => oxoglutarate (M00620)

## Related pathways
Carbon fixation by Calvin cycle
